# Mismatch repair - Tessaracoccus lapidicaptus
KEGG pathway tla03430
Organism: Tessaracoccus lapidicaptus (Prokaryotes > Bacteria > Actinomycetota > Tessaracoccus)
The steps and any description are KEGG's general ones. This genome's genes are matched to them by orthology.
Class: Genetic Information Processing > Replication and repair

DNA mismatch repair (MMR) is a highly conserved biological pathway that plays a key role in maintaining genomic stability. MMR corrects DNA mismatches generated during DNA replication, thereby preventing mutations from becoming permanent in dividing cells. MMR also suppresses homologous recombination and was recently shown to play a role in DNA damage signaling. Defects in MMR are associated with genome-wide instability, predisposition to certain types of cancer including HNPCC, resistance to certain chemotherapeutic agents, and abnormalities in meiosis and sterility in mammalian systems. The Escherichia coli MMR pathway has been extensively studied and is well characterized. In E. coli, the mismatch-activated MutS-MutL-ATP complex licenses MutH to incise the nearest unmethylated GATC sequence. UvrD and an exonuclease generate a gap. This gap is filled by pol III and DNA ligase. The GATC sites are then methylated by Dam. Several human MMR proteins have been identified based on their homology to E. coli MMR proteins. These include human homologs of MutS and MutL. Although E. coli MutS and MutL proteins are homodimers, human MutS and MutL homologs are heterodimers. The role of hemimethylated dGATC sites as a signal for strand discrimination is not conserved from E. coli to human. Human MMR is presumed to be nick-directed in vivo, and is thought to discriminate daughter and template strands using a strand-specific nick.

Genes:
  pcrA (TLA_TLA_00046): ATP-dependent DNA helicase PcrA [K03657; EC 5.6.2.4]
  uvrD2 (TLA_TLA_00355): ATP-dependent DNA helicase UvrD2 [K03657; EC 5.6.2.4]
  uvrD1 (TLA_TLA_00836): ATP-dependent DNA helicase UvrD1 [K03657; EC 5.6.2.4]
  xseA (TLA_TLA_00934): Exodeoxyribonuclease 7 large subunit [K03601; EC 3.1.11.6]
  xseB (TLA_TLA_00935): Exodeoxyribonuclease 7 small subunit [K03602; EC 3.1.11.6]
  ssb (TLA_TLA_01422): Single-stranded DNA-binding protein [K03111]
  dnaE1 (TLA_TLA_00219): DNA polymerase III subunit alpha [K02337; EC 2.7.7.7]
  dnaN (TLA_TLA_01615): DNA polymerase III subunit beta [K02338; EC 2.7.7.7]
  dnaX_1 (TLA_TLA_02104): DNA polymerase III subunit gamma/tau [K02343; EC 2.7.7.7]
  TLA_TLA_02817: hypothetical protein [K02340; EC 2.7.7.7]
  dnaX_2 (TLA_TLA_02159): DNA polymerase III subunit gamma/tau [K02341; EC 2.7.7.7]
  polC_1 (TLA_TLA_02437): DNA polymerase III PolC-type [K02342; EC 2.7.7.7]
  polC_2 (TLA_TLA_02571): DNA polymerase III PolC-type [K02342; EC 2.7.7.7]
  ligA (TLA_TLA_00702): DNA ligase A [K01972; EC 6.5.1.2]
